1,4-dihydroxy-2-naphthoate biosynthesis in Alicyclobacillus hesperidum

Class: Quinol/quinone metabolism. Proteins placed by automatic annotation (unreviewed entries).

Sub-pathway: 1,4-dihydroxy-2-naphthoate from chorismate
Step 2 of 7: 2-succinyl-5-enolpyruvyl-6-hydroxy-3-cyclohexene-1-carboxylic-acid synthase (EC 2.2.1.9). Genes: menD (SAMN04489725_10713, A0A1H2U2N2)
  isochorismate + 2-oxoglutarate + H(+) = 5-enolpyruvoyl-6-hydroxy-2-succinyl-cyclohex-3-ene-1-carboxylate + CO2 [RHEA:25593]
Step 3 of 7: 2-succinyl-6-hydroxy-2,4-cyclohexadiene-1-carboxylate synthase (EC 4.2.99.20). Genes: menH (SAMN04489725_10712, A0A1H2U2B6)
  5-enolpyruvoyl-6-hydroxy-2-succinyl-cyclohex-3-ene-1-carboxylate = (1R,6R)-6-hydroxy-2-succinyl-cyclohexa-2,4-diene-1-carboxylate + pyruvate [RHEA:25597]
Step 5 of 7: o-succinylbenzoate--CoA ligase (EC 6.2.1.26). Genes: menE (SAMN04489725_10715, A0A1H2U1W4)
  2-succinylbenzoate + ATP + CoA = 2-succinylbenzoyl-CoA + AMP + diphosphate [RHEA:17009]
Step 6 of 7: 1,4-dihydroxy-2-naphthoyl-CoA synthase (EC 4.1.3.36). Genes: menB (SAMN04489725_10716, A0A1H2U469)
  2-succinylbenzoyl-CoA + H(+) = 1,4-dihydroxy-2-naphthoyl-CoA + H2O [RHEA:26562]

Not placed at a step:
Other members. Genes: SAMN04489725_11463 (A0A1H2WD24)
